Glycolate biosynthesis in Duganella alba

Class: Organic acid metabolism. Proteins placed by automatic annotation (unreviewed entries).

Sub-pathway: glycolate from 2-phosphoglycolate
Step 1 of 1: phosphoglycolate phosphatase (EC 3.1.3.18). Genes: GJ697_23305 (A0A6L5QNB7)
  2-phosphoglycolate + H2O = glycolate + phosphate [RHEA:14369]
